Organism: Malus domestica
Source: MapMan bin assignment (PLAZA 5.0)

Genes assigned to this bin (4):
MD09G1038000, MD15G1022000, MD16G1087400, MD17G1039000

MapMan bin: RNA biosynthesis > RNA polymerase II-dependent transcription > transcription termination > R-loop removal > ribonuclease (RNH1)
Identifier: 15.3.6.2.2
Parent bin: RNA biosynthesis > RNA polymerase II-dependent transcription > transcription termination > R-loop removal
